One subsystem of EMBL GEMs Aquiflexum balticum DSM 16537, a genome-scale metabolic model of Aquiflexum balticum DSM 16537: 22 reactions and 31 genes.
The model file names no subsystems; reactions are grouped by the subsystem or pathway that their identifiers have in BiGG, VMH, KEGG or MetaCyc, so a group may be only a fragment of its pathway.

- Ethanol + NADP+ ⇌ Acetaldehyde + H+ + NADPH in the cytosol. Alcohol dehydrogenase (ethanol, NADP) (EC 1.1.1.1, 1.1.1.184, 1.1.1.2), encoded by WP_084119086.1 or WP_084121868.1.
- D-Glycerate 2-phosphate ⇌ H2O + Phosphoenolpyruvate in the cytosol. Enolase (EC 4.2.1.11), encoded by WP_084118495.1.
- ADP + H+ + Phosphoenolpyruvate → ATP + Pyruvate in the cytosol. Pyruvate kinase (EC 2.7.1.40), encoded by WP_084119067.1 or WP_084121001.1 or WP_084121003.1.
- ATP + H2O + Pyruvate → AMP + 2 H+ + Phosphoenolpyruvate + Phosphate in the cytosol. Phosphoenolpyruvate synthase (EC 2.7.9.2), encoded by WP_084122852.1.
- NAD+ + Dihydrolipolprotein → H+ + NADH + Lipoylprotein in the cytosol. Glycine-cleavage complex (EC 1.8.1.4), encoded by WP_084118729.1 or WP_084122190.1.
- ATP + D-Glucose → ADP + D-Glucose 6-phosphate + H+ in the cytosol. Hexokinase (D-glucose:ATP) (EC 2.7.1.2), encoded by WP_084120865.1 or WP_084120867.1 or WP_084121849.1.
- D-Glucose 6-phosphate ⇌ D-Fructose 6-phosphate in the cytosol. Glucose-6-phosphate isomerase (EC 5.3.1.9), encoded by WP_084122018.1.
- D-Fructose 6-phosphate ⇌ Dihydroxyacetone + Glyceraldehyde 3-phosphate in the cytosol. Fructose 6-phosphate aldolase (EC 4.1.2), no gene assigned.
- D-Fructose 1,6-bisphosphate ⇌ Dihydroxyacetone phosphate + Glyceraldehyde 3-phosphate in the cytosol. Fructose-bisphosphate aldolase (EC 4.1.2.13), encoded by WP_084122472.1.
- Dihydroxyacetone phosphate ⇌ Glyceraldehyde 3-phosphate in the cytosol. Triose-phosphate isomerase (EC 5.3.1.1), encoded by WP_084118473.1 or WP_084123424.1.
- Glyceraldehyde 3-phosphate + NAD+ + Phosphate ⇌ 3-Phospho-D-glyceroyl phosphate + H+ + NADH in the cytosol. Glyceraldehyde-3-phosphate dehydrogenase (EC 1.2.1.59), encoded by WP_084118378.1 or WP_084123592.1.
- 3-Phospho-D-glyceroyl phosphate + H+ + NADPH → Glyceraldehyde 3-phosphate + NADP+ + Phosphate in the cytosol. Glyceraldehyde-3-phosphate dehydrogenase (NAD(P)+) (phosphorylating) (EC 1.2.1.59), encoded by WP_084123592.1.
- 3-Phospho-D-glycerate + ATP ⇌ 3-Phospho-D-glyceroyl phosphate + ADP in the cytosol. Phosphoglycerate kinase (EC 2.7.2.3), encoded by WP_084118473.1.
- ATP + D-Fructose 6-phosphate → ADP + D-Fructose 1,6-bisphosphate + H+ in the cytosol. Phosphofructokinase (EC 2.7.1.11), encoded by WP_084121013.1 or WP_084122469.1 or WP_084122574.1.
- D-Fructose 1,6-bisphosphate + H2O → D-Fructose 6-phosphate + Phosphate in the cytosol. Fructose-bisphosphatase (EC 3.1.3.11), encoded by WP_084118759.1.
- GTP + Oxaloacetate → CO2 + GDP + Phosphoenolpyruvate in the cytosol. PEPCK re (EC 4.1.1.32), encoded by WP_084119354.1 or WP_084122307.1.
- D-Glycerate 2-phosphate ⇌ 3-Phospho-D-glycerate in the cytosol. Phosphoglycerate mutase (EC 5.4.2.12), encoded by WP_084118860.1 or WP_084120838.1 or WP_084120850.1.
- Glycogen → Branching glycogen in the cytosol. 1,4-alpha-glucan branching enzyme (glycogen -> bglycogen) (EC 2.4.1.18), no gene assigned.
- Branching glycogen + Phosphate → D-Glucose 1-phosphate in the cytosol. Glycogen phosphorylase (EC 2.4.1.1), encoded by WP_084121958.1.
- ATP + D-Glucose 1-phosphate + H+ → ADPglucose + Diphosphate in the cytosol. Glucose-1-phosphate adenylyltransferase (EC 2.7.7.27), no gene assigned.
- ADPglucose → ADP + Glycogen + H+ in the cytosol. Glycogen synthase (ADPGlc) (EC 2.4.1.21), encoded by WP_084118598.1 or WP_084119655.1.
- Glycogen + Phosphate → D-Glucose 1-phosphate in the cytosol. Glycogen phosphorylase, encoded by WP_084119827.1 or WP_084121958.1.

Subsystem: Glycolysis / Gluconeogenesis